Riboflavin biosynthesis in Bradyrhizobium neotropicale

Class: Cofactor biosynthesis. Proteins placed by automatic annotation (unreviewed entries).

Sub-pathway: 2-hydroxy-3-oxobutyl phosphate from D-ribulose 5-phosphate
Step 1 of 1: 3,4-dihydroxy-2-butanone-4-phosphate synthase (EC 4.1.99.12). Genes: AXW67_14120 (A0A176Z5E7)
  D-ribulose 5-phosphate = (2S)-2-hydroxy-3-oxobutyl phosphate + formate + H(+) [RHEA:18457]

Sub-pathway: 5-amino-6-(D-ribitylamino)uracil from GTP
Step 2 of 4: diaminohydroxyphosphoribosylaminopyrimidine deaminase (EC 3.5.4.26); 5-amino-6-(5-phosphoribosylamino)uracil reductase (EC 1.1.1.193). Genes: AXW67_28520 (A0A176YNK1)
  2,5-diamino-6-hydroxy-4-(5-phosphoribosylamino)-pyrimidine + H2O + H(+) = 5-amino-6-(5-phospho-D-ribosylamino)uracil + NH4(+) [RHEA:21868]
  5-amino-6-(5-phospho-D-ribitylamino)uracil + NADP(+) = 5-amino-6-(5-phospho-D-ribosylamino)uracil + NADPH + H(+) [RHEA:17845]

Sub-pathway: riboflavin from 2-hydroxy-3-oxobutyl phosphate and 5-amino-6-(D-ribitylamino)uracil
Step 1 of 2: 6,7-dimethyl-8-ribityllumazine synthase (EC 2.5.1.78). Genes: ribH (AXW67_28510, A0A176YPN8), ribH (AXW67_13345, A0A176Z698)
  (2S)-2-hydroxy-3-oxobutyl phosphate + 5-amino-6-(D-ribitylamino)uracil = 6,7-dimethyl-8-(1-D-ribityl)lumazine + phosphate + 2 H2O + H(+) [RHEA:26152]

Not placed at a step:
Other members. Genes: AXW67_08445 (A0A176ZBD3)
